AGORA2 Bacteroides uniformis ERR1022271: Aminosugar metabolism
Organism: Bacteroides uniformis ERR1022271
22 reactions and 41 genes.

1. N-acetylgalactosamine kinase (6-phosphate) (ACGALK3), EC 2.7.1.157
   N-acetyl-D-galactosamine + ATP → N-Acetyl-D-galactosamine 6-phosphate + ADP + H+  (cytosol)

2. N-acetylgalactosamine-6-phosphate amidohydrolase (AGDC2), EC 3.5.1.25
   N-Acetyl-D-galactosamine 6-phosphate + H2O → Acetate + D-galactosamine-6-phosphate  (cytosol)

3. Galactosamine-6-phosphate deaminase (GALAM6PDA)
   D-galactosamine-6-phosphate + H2O → Ammonium + D-Tagatose 6-phosphate  (cytosol)

4. Hexosaminidase (AHEXASE3), EC 3.2.1.52
   N,N-diacetylchitobiose + H2O ⇌ 2 N-acetyl-D-glucosamine  (cytosol)
   Genes: ERR1022271.contigs.RAST.CDS.985 or ERR1022271.contigs.RAST.CDS.507 or ERR1022271.contigs.RAST.CDS.2852 or ERR1022271.contigs.RAST.CDS.2128 or ERR1022271.contigs.RAST.CDS.987 or ERR1022271.contigs.RAST.CDS.2129 or ERR1022271.contigs.RAST.CDS.3080 or ERR1022271.contigs.RAST.CDS.655 or ERR1022271.contigs.RAST.CDS.406 or ERR1022271.contigs.RAST.CDS.1338
   MetaNetX MNXR5635

5. N-Acetylglucosamine 2-Epimerase (ACGAM2E), EC 5.1.3.8
   N-acetyl-D-glucosamine ⇌ N-acetyl-D-mannosamine  (cytosol)
   Genes: ERR1022271.contigs.RAST.CDS.963 or ERR1022271.contigs.RAST.CDS.2158 or ERR1022271.contigs.RAST.CDS.978 or ERR1022271.contigs.RAST.CDS.1000
   KEGG R01207; MetaNetX MNXR95247

6. N-acetylneuraminate synthase (ACNAMS), EC 2.5.1.56, 4.1.3.19
   N-acetyl-D-mannosamine + H2O + Phosphoenolpyruvate → N-acetylneuraminate + phosphate  (cytosol)
   Genes: ERR1022271.contigs.RAST.CDS.2460 or ERR1022271.contigs.RAST.CDS.3812
   MetaNetX MNXR26433

7. N-Acetylneuraminate lyase (ACNML), EC 4.1.3.3
   N-acetylneuraminate → N-acetyl-D-mannosamine + Pyruvate  (cytosol)
   Genes: ERR1022271.contigs.RAST.CDS.3896
   Rhea 23299; KEGG R01811; MetaNetX MNXR95296

8. UDP-N-acetyl-D-glucosamine 2-epimerase (Hydrolysis) (UAG2EMA), EC 3.2.1.183, 5.1.3.14, 5.1.3.7
   H2O + UDP-N-acetyl-alpha-D-glucosamine(2-) ⇌ N-acetyl-D-mannosamine + H+ + UDP  (cytosol)
   Genes: ERR1022271.contigs.RAST.CDS.2461 or ERR1022271.contigs.RAST.CDS.3932 or ERR1022271.contigs.RAST.CDS.3611 or ERR1022271.contigs.RAST.CDS.2465 or ERR1022271.contigs.RAST.CDS.3290
   KEGG R00414; MetaNetX MNXR105025

9. CMP Sialic Acid Synthase (CMPSAS), EC 2.7.7.43
   N-acetylneuraminate + CTP → CMP-N-acetyl-beta-neuraminate(2-) + Diphosphate  (cytosol)
   Genes: ERR1022271.contigs.RAST.CDS.3806 or ERR1022271.contigs.RAST.CDS.2462 or ERR1022271.contigs.RAST.CDS.3807
   MetaNetX MNXR68555

10. N-Acetylglucosamine Kinase (ACGAMK), EC 2.7.1.59
   N-acetyl-D-glucosamine + ATP → N-acetyl-D-glucosamine 6-phosphate(2-) + ADP + H+  (cytosol)
   Rhea 17420; KEGG R01201; MetaNetX MNXR95249

11. N-Acetylglucosamine-6-Phosphate Deacetylase (AGDC), EC 3.5.1.25
   N-acetyl-D-glucosamine 6-phosphate(2-) + H2O → Acetate + D-Glucosamine 6-phosphate  (cytosol)
   Genes: ERR1022271.contigs.RAST.CDS.1577
   Rhea 22939; KEGG R02059; MetaNetX MNXR95528

12. Glucosamine-6-Phosphate Deaminase (G6PDA), EC 3.5.99.6
   D-Glucosamine 6-phosphate + H2O → D-Fructose 6-phosphate + Ammonium  (cytosol)
   Genes: ERR1022271.contigs.RAST.CDS.3044 or ERR1022271.contigs.RAST.CDS.1578 or ERR1022271.contigs.RAST.CDS.1677
   Rhea 12175; KEGG R00765; MetaNetX MNXR99905

13. Glutamine-Fructose-6-Phosphate Transaminase (GF6PTA), EC 2.6.1.16
   D-Fructose 6-phosphate + L-glutamine → D-Glucosamine 6-phosphate + L-glutamate  (cytosol)
   Genes: ERR1022271.contigs.RAST.CDS.2484
   MetaNetX MNXR100107

14. Hexokinase (D-Glucosamine:ATP) (HEX10), EC 2.7.1.1, 2.7.1.8
   ATP + D-Glucosamine → ADP + D-Glucosamine 6-phosphate + H+  (cytosol)
   Rhea 10951; KEGG R01961; MetaNetX MNXR100613

15. UDP-N-Acetylglucosamine Diphosphorylase (UAGDP), EC 2.7.7.23
   N-Acetyl-D-glucosamine 1-phosphate + H+ + UTP → Diphosphate + UDP-N-acetyl-alpha-D-glucosamine(2-)  (cytosol)
   MetaNetX MNXR105033

16. UDP-N-acetylglucosamine 2-epimerase (UAG2E), EC 5.1.3.14
   UDP-N-acetyl-alpha-D-glucosamine(2-) ⇌ UDP-N-acetyl-D-mannosamine  (cytosol)
   Genes: ERR1022271.contigs.RAST.CDS.2461 or ERR1022271.contigs.RAST.CDS.3932 or ERR1022271.contigs.RAST.CDS.3611 or ERR1022271.contigs.RAST.CDS.3290 or ERR1022271.contigs.RAST.CDS.2465
   MetaNetX MNXR55976

17. beta-1,4-N-acetylmannosaminyltransferase (UACMAMAT), EC 2.4.1.187
   UDP-N-acetyl-D-mannosamine + Undecaprenyl diphospho N-acetyl-glucosamine ⇌ N-Acetyl-beta-D-mannosaminyl-1,4-N-acetyl-D- glucosaminyldiphosphoundecaprenol + H+ + UDP  (cytosol)
   Genes: ERR1022271.contigs.RAST.CDS.1178
   MetaNetX MNXR71097

18. UDP-N-acetyl-D-mannosamine oxidoreductase (UACMAMO), EC 1.1.1.336
   H2O + 2 NAD+ + UDP-N-acetyl-D-mannosamine → 3 H+ + 2 NADH + UDP-N-acetyl-D-mannosaminouronate  (cytosol)
   Genes: ERR1022271.contigs.RAST.CDS.3303
   MetaNetX MNXR55975

19. UDP-N-Acetylglucosamine 4-Epimerase (UAG4E), EC 5.1.3.7
   UDP-N-acetyl-alpha-D-glucosamine(2-) ⇌ UDP-N-acetyl-D-galactosamine(2-)  (cytosol)
   Genes: ERR1022271.contigs.RAST.CDS.3830 or ERR1022271.contigs.RAST.CDS.3952 or ERR1022271.contigs.RAST.CDS.1404 or ERR1022271.contigs.RAST.CDS.2477 or ERR1022271.contigs.RAST.CDS.3936
   MetaNetX MNXR55978

20. UDP-N-acetylglucosamine acyltransferase (UAGAAT), EC 2.3.1.129
   (R)-3-Hydroxytetradecanoyl-[acyl-carrier protein] + UDP-N-acetyl-alpha-D-glucosamine(2-) ⇌ acyl carrier protein + UDP-3-O-(3-hydroxytetradecanoyl)-N-acetylglucosamine  (cytosol)
   Genes: ERR1022271.contigs.RAST.CDS.1844 or ERR1022271.contigs.RAST.CDS.2341
   MetaNetX MNXR38095

21. UDP-N-acetylglucosamine 1-carboxyvinyltransferase (EC 2.5.1.7) (UAGCVT_r)
   Phosphoenolpyruvate + UDP-N-acetyl-alpha-D-glucosamine(2-) ⇌ phosphate + UDP-N-acetyl-3-O-(1-carboxyvinyl)-D-glucosamine  (cytosol)
   Genes: ERR1022271.contigs.RAST.CDS.3069
   MetaNetX MNXR55980

22. UDPgalactopyranose mutase (UDPGALM), EC 5.4.99.9
   UDP-D-galactose(2-) → UDP-D-galacto-1,4-furanose  (cytosol)
   Genes: ERR1022271.contigs.RAST.CDS.1206
   MetaNetX MNXR55999

Genes: ERR1022271.contigs.RAST.CDS.963, ERR1022271.contigs.RAST.CDS.2158, ERR1022271.contigs.RAST.CDS.978, ERR1022271.contigs.RAST.CDS.1000, ERR1022271.contigs.RAST.CDS.2460, ERR1022271.contigs.RAST.CDS.3812, ERR1022271.contigs.RAST.CDS.3896, ERR1022271.contigs.RAST.CDS.1577, ERR1022271.contigs.RAST.CDS.985, ERR1022271.contigs.RAST.CDS.507, ERR1022271.contigs.RAST.CDS.2852, ERR1022271.contigs.RAST.CDS.2128, ERR1022271.contigs.RAST.CDS.987, ERR1022271.contigs.RAST.CDS.2129, ERR1022271.contigs.RAST.CDS.3080, ERR1022271.contigs.RAST.CDS.655, ERR1022271.contigs.RAST.CDS.406, ERR1022271.contigs.RAST.CDS.1338, ERR1022271.contigs.RAST.CDS.3806, ERR1022271.contigs.RAST.CDS.2462, ERR1022271.contigs.RAST.CDS.3807, ERR1022271.contigs.RAST.CDS.3044, ERR1022271.contigs.RAST.CDS.1578, ERR1022271.contigs.RAST.CDS.1677, ERR1022271.contigs.RAST.CDS.2484, ERR1022271.contigs.RAST.CDS.1178, ERR1022271.contigs.RAST.CDS.3303, ERR1022271.contigs.RAST.CDS.2461, ERR1022271.contigs.RAST.CDS.3932, ERR1022271.contigs.RAST.CDS.3611, ERR1022271.contigs.RAST.CDS.3290, ERR1022271.contigs.RAST.CDS.2465, ERR1022271.contigs.RAST.CDS.3830, ERR1022271.contigs.RAST.CDS.3952, ERR1022271.contigs.RAST.CDS.1404, ERR1022271.contigs.RAST.CDS.2477, ERR1022271.contigs.RAST.CDS.3936, ERR1022271.contigs.RAST.CDS.1844, ERR1022271.contigs.RAST.CDS.2341, ERR1022271.contigs.RAST.CDS.3069, ERR1022271.contigs.RAST.CDS.1206